Pathway: N-Glycan biosynthesis - Coccomyxa subellipsoidea
KEGG pathway csl00510
Organism: Coccomyxa subellipsoidea (Eukaryotes > Plants > Green algae > Trebouxiophyceae)
The steps and any description are KEGG's general ones. This genome's genes are matched to them by orthology.
Class: Metabolism > Glycan biosynthesis and metabolism

N-glycan precursor biosynthesis (module M00055, complete in this genome)
Step 1: Dolichyl phosphate => N-Acetyl-D-glucosaminyldiphosphodolichol. UDP-N-acetyl-alpha-D-glucosamine + Dolichyl phosphate <=> UMP + N-Acetyl-D-glucosaminyldiphosphodolichol (R05969, EC 2.7.8.15). Catalysed by UDP-N-acetylglucosamine--dolichyl-phosphate N-acetylglucosaminephosphotransferase: COCSUDRAFT_54347.
Step 2: N-Acetyl-D-glucosaminyldiphosphodolichol => N,N'-Chitobiosyldiphosphodolichol. UDP-N-acetyl-D-glucosamine + N-Acetyl-D-glucosaminyldiphosphodolichol <=> UDP + N,N'-Chitobiosyldiphosphodolichol (R05970, EC 2.4.1.141). Catalysed by beta-1,4-N-acetylglucosaminyltransferase: COCSUDRAFT_83623; beta-1,4-N-acetylglucosaminyltransferase: COCSUDRAFT_83453.
Step 3: N,N'-Chitobiosyldiphosphodolichol => (GlcNAc)2 (Man)1 (PP-Dol)1. GDP-D-mannose + N,N'-Chitobiosyldiphosphodolichol <=> GDP + G00003 (R05972, EC 2.4.1.142). Catalysed by beta-1,4-mannosyltransferase: COCSUDRAFT_13297.
Step 4: (GlcNAc)2 (Man)1 (PP-Dol)1 => (GlcNAc)2 (Man)2 (PP-Dol)1. GDP-D-mannose + G00003 <=> GDP + G00004 (R05973, EC 2.4.1.132). Catalysed by alpha-1,3/alpha-1,6-mannosyltransferase: COCSUDRAFT_12084.
Step 5: (GlcNAc)2 (Man)2 (PP-Dol)1 => (GlcNAc)2 (Man)3 (PP-Dol)1. GDP-D-mannose + G00004 <=> GDP + G00005 (R06238, EC 2.4.1.257). Catalysed by alpha-1,3/alpha-1,6-mannosyltransferase: COCSUDRAFT_12084.
Step 6: (GlcNAc)2 (Man)3 (PP-Dol)1 => (GlcNAc)2 (Man)4 (PP-Dol)1. G00005 + GDP-D-mannose <=> G10526 + GDP (R06127, EC 2.4.1.131). Catalysed by alpha-1,2-mannosyltransferase: COCSUDRAFT_30323.
Step 7: (GlcNAc)2 (Man)4 (PP-Dol)1 => (GlcNAc)2 (Man)5 (PP-Dol)1. G10526 + GDP-D-mannose <=> G00006 + GDP (R06128, EC 2.4.1.131). Catalysed by alpha-1,2-mannosyltransferase: COCSUDRAFT_30323.
Step 8: (GlcNAc)2 (Man)5 (PP-Dol)1 => (GlcNAc)2 (Man)6 (PP-Dol)1. Dolichyl phosphate D-mannose + G00006 <=> Dolichyl phosphate + G10595 (R06258, EC 2.4.1.258). Catalysed by alpha-1,3-mannosyltransferase: COCSUDRAFT_30276.
Step 9: (GlcNAc)2 (Man)6 (PP-Dol)1 => (GlcNAc)2 (Man)7 (PP-Dol)1. Dolichyl phosphate D-mannose + G10595 <=> Dolichyl phosphate + G10596 (R06259, EC 2.4.1.259). Catalysed by alpha-1,2-mannosyltransferase: COCSUDRAFT_65235.
Step 10: (GlcNAc)2 (Man)7 (PP-Dol)1 => (GlcNAc)2 (Man)8 (PP-Dol)1. Dolichyl phosphate D-mannose + G10596 <=> Dolichyl phosphate + G10597 (R06260, EC 2.4.1.260). Catalysed by alpha-1,6-mannosyltransferase: COCSUDRAFT_29611.
Step 11: (GlcNAc)2 (Man)8 (PP-Dol)1 => (GlcNAc)2 (Man)9 (PP-Dol)1. Dolichyl phosphate D-mannose + G10597 <=> Dolichyl phosphate + G00007 (R06261, EC 2.4.1.261). Catalysed by alpha-1,2-mannosyltransferase: COCSUDRAFT_65235.
Step 12: From the substrate of step 1: Dolichyl phosphate => Dolichyl beta-D-glucosyl phosphate. UDP-glucose + Dolichyl phosphate <=> UDP + Dolichyl beta-D-glucosyl phosphate (R01005, EC 2.4.1.117). Catalysed by dolichyl-phosphate beta-glucosyltransferase: COCSUDRAFT_21059.
Step 13: Dolichyl beta-D-glucosyl phosphate + (GlcNAc)2 (Man)9 (PP-Dol)1 => (Glc)1 (GlcNAc)2 (Man)9 (PP-Dol)1. Dolichyl D-glucosyl phosphate + G00007 <=> Dolichyl phosphate + G10598 (R06262, EC 2.4.1.267). Catalysed by alpha-1,3-glucosyltransferase: COCSUDRAFT_27266.
Step 14: (Glc)1 (GlcNAc)2 (Man)9 (PP-Dol)1 => (Glc)2 (GlcNAc)2 (Man)9 (PP-Dol)1. Dolichyl D-glucosyl phosphate + G10598 <=> Dolichyl phosphate + G10599 (R06263, EC 2.4.1.265). Catalysed by alpha-1,3-glucosyltransferase: COCSUDRAFT_45693.
Step 15: (Glc)2 (GlcNAc)2 (Man)9 (PP-Dol)1 => (Glc)3 (GlcNAc)2 (Man)9 (PP-Dol)1. Dolichyl D-glucosyl phosphate + G10599 <=> Dolichyl phosphate + G00008 (R06264, EC 2.4.1.256). Catalysed by alpha-1,2-glucosyltransferase: COCSUDRAFT_28810.

N-glycan precursor trimming (module M00073, complete in this genome)
Step 1: (Glc)3 (GlcNAc)2 (Man)9 (Asn)1 => (Glc)2 (GlcNAc)2 (Man)9 (Asn)1. H2O + G00009 <=> beta-D-Glucose + G00171 (R05979, EC 3.2.1.106). Catalysed by mannosyl-oligosaccharide glucosidase: COCSUDRAFT_65044.
Step 2: (Glc)2 (GlcNAc)2 (Man)9 (Asn)1 => (Glc)1 (GlcNAc)2 (Man)9 (Asn)1. H2O + G00171 <=> D-Glucose + G00010 (R05980, EC 3.2.1.207). Catalysed by mannosyl-oligosaccharide alpha-1,3-glucosidase: COCSUDRAFT_67320.
Step 3: (Glc)1 (GlcNAc)2 (Man)9 (Asn)1 => (GlcNAc)2 (Man)9 (Asn)1. H2O + G00010 <=> D-Glucose + G00011 (R05981, EC 3.2.1.207). Catalysed by mannosyl-oligosaccharide alpha-1,3-glucosidase: COCSUDRAFT_67320.
Step 4: (GlcNAc)2 (Man)9 (Asn)1 => (GlcNAc)2 (Man)8 (Asn)1. H2O + G00011 <=> D-Mannose + G10694 (R06722, EC 3.2.1.209). Catalysed by endoplasmic reticulum Man9GlcNAc2 1,2-alpha-mannosidase: COCSUDRAFT_48568.
Step 5: (GlcNAc)2 (Man)8 (Asn)1 => (GlcNAc)2 (Man)5 (Asn)1. G10694 + 3 H2O <=> G00012 + 3 D-Mannose (R12479, EC 3.2.1.113). Catalysed by mannosyl-oligosaccharide alpha-1,2-mannosidase: COCSUDRAFT_28682.

Further reactions
* (GlcNAc)4 (Man)3 (Asn)1 => (GlcNAc)5 (Man)3 (Asn)1. UDP-N-acetyl-D-glucosamine + G00015 <=> UDP + G00019 (R05986, EC 2.4.1.144). Catalysed by beta-1,4-mannosyl-glycoprotein beta-1,4-N-acetylglucosaminyltransferase: COCSUDRAFT_41538, COCSUDRAFT_41853, COCSUDRAFT_66470.
* (Glc)3 (GlcNAc)2 (Man)9 (PP-Dol)1 + Protein asparagine => Dolichyl diphosphate + (Glc)3 (GlcNAc)2 (Man)9 (Asn)1. Protein asparagine + G00008 <=> Dolichyl diphosphate + G00009 (R05976, EC 2.4.99.18). Catalysed by dolichyl-diphosphooligosaccharide---protein glycosyltransferase: COCSUDRAFT_52936; dolichyl-diphosphooligosaccharide---protein glycosyltransferase subunit 1 (ribophorin I): COCSUDRAFT_27490; dolichyl-diphosphooligosaccharide---protein glycosyltransferase subunit DAD1/OST2: COCSUDRAFT_83639; dolichyl-diphosphooligosaccharide---protein glycosyltransferase subunit DDOST/WBP1: COCSUDRAFT_67006; dolichyl-diphosphooligosaccharide---protein glycosyltransferase subunit MAGT1/TUSC3: COCSUDRAFT_54297.
* Dolichol => Dolichyl phosphate. CTP + Dolichol <=> CDP + Dolichyl phosphate (R01018, EC 2.7.1.108). Catalysed by dolichol kinase: COCSUDRAFT_56338.
* GDP-mannose + Dolichyl phosphate => Dolichyl phosphate D-mannose. GDP-mannose + Dolichyl phosphate <=> GDP + Dolichyl phosphate D-mannose (R01009, EC 2.4.1.83). Catalysed by dolichol-phosphate mannosyltransferase: COCSUDRAFT_31457.
* (GlcNAc)2 (Man)5 (Asn)1 => (GlcNAc)3 (Man)5 (Asn)1. UDP-N-acetyl-D-glucosamine + G00012 <=> UDP + G00013 (R05983, EC 2.4.1.101). Catalysed by alpha-1,3-mannosyl-glycoprotein beta-1,2-N-acetylglucosaminyltransferase: COCSUDRAFT_3892.

Interactions and regulation (reference wiring, genes placed by orthology)
* COCSUDRAFT_48568 [MAN1B] is linked to COCSUDRAFT_28682 [MAN1A_C] (relation type not given).
* COCSUDRAFT_28682 [MAN1A_C] is linked to COCSUDRAFT_3892 [MGAT1] (relation type not given).

Modules complete in this genome
* N-glycan precursor biosynthesis (M00055)
* N-glycan precursor trimming (M00073)
